Type III secretion system in Gemella haemolysans NCTC10459

Genome GCF_900638055.1 (Bacilli); 1 of 37 orthologous groups present.

- YopM, Type III secretion system effector YopM, contains leucine-rich repeats (COG4886): EL214_RS02595 (WP_126512559.1, 1497 aa), EL214_RS04350 (WP_003145371.1, 1278 aa), EL214_RS06040 (WP_003145613.1, 399 aa)
Not found in this genome: FlgN (COG3418), MltE (COG0741), LcrH (COG6021), LcrQ (COG6030), SctA (COG6009), SctB (COG6010), SctD (COG6011), SctE (COG5613), SctF (COG6012), SctG (COG3126), SctI (COG6013), SctJ (COG4669), SctK (COG6014), SctL (COG1317), SctN (COG1157), SctO (COG6015), SctP (COG6016), SctQ (COG1886), SctR (COG4790), SctS (COG4794), SctT (COG4791), SctU (COG4792), SctV (COG4789), SctW (COG6017), SycN (COG6023), TyeA (COG6024), YlqH (COG2257), YopE (COG6025), YopH (COG5599), YopP (COG6026), YopR (COG6028), YopT (COG6029), YscB (COG6020), YscE (COG6019), YscG (COG6018), YscX (COG6022)
